2-deoxy-D-ribose 1-phosphate degradation in Homarus americanus

Class: Carbohydrate degradation. Proteins placed by automatic annotation (unreviewed entries).

Sub-pathway: D-glyceraldehyde 3-phosphate and acetaldehyde from 2-deoxy-alpha-D-ribose 1-phosphate
Step 2 of 2: deoxyribose-phosphate aldolase (EC 4.1.2.4). Genes: Dera-L (Hamer_G015272, A0A8J5N937)
  2-deoxy-D-ribose 5-phosphate = D-glyceraldehyde 3-phosphate + acetaldehyde [RHEA:12821]
